MapMan bin: Cell wall organisation > pectin > xylogalacturonan > biosynthesis
Species: Glycine max
Database: MapMan bin assignment (PLAZA 5.0)
Identifier: 21.3.4.1
Parent bin: Cell wall organisation > pectin > xylogalacturonan
Child terms with annotated genes: Cell wall organisation > pectin > xylogalacturonan > biosynthesis > xylogalacturonan xylosyltransferase (19)

Cell wall organisation > pectin > xylogalacturonan > biosynthesis > xylogalacturonan xylosyltransferase (19):
LOC100777099, LOC100779495, LOC100779860, LOC100780035, LOC100780563, LOC100781105, LOC100787227, LOC100794890, LOC100800373, LOC100802023, LOC100803668, LOC100804723, LOC100806269, LOC100806278, LOC100816304, LOC100817730, LOC100820065, LOC102659997, LOC112997610
